Fatty acid degradation - Musca domestica (house fly)
KEGG pathway mde00071
Organism: Musca domestica (house fly) (Eukaryotes > Animals > Insects > Diptera)
Derived from the reference map by orthology, which does not show that the pathway is active here.
Class: Metabolism > Lipid metabolism

[beta-Oxidation (module M00087, complete in this genome)]
1) Palmitoyl-CoA => trans-Hexadec-2-enoyl-CoA. Palmitoyl-CoA + FAD <=> trans-Hexadec-2-enoyl-CoA + FADH2 (R01279, EC 1.3.3.6, 1.3.8.7, 1.3.8.9). Catalysed by acyl-CoA oxidase: 101888703, 101888884, 101889063, Acox3 (101894665), 101895545, Acox57D-d (101895722), 101895898, 101896065, ACOX1 (101896818), 101901406, 131801190; acyl-CoA dehydrogenase: Mcad (101888184); very long chain acyl-CoA dehydrogenase: Acadvl (101891231).
2) trans-Hexadec-2-enoyl-CoA <=> (S)-3-Hydroxyhexadecanoyl-CoA. (S)-3-Hydroxyhexadecanoyl-CoA <=> trans-Hexadec-2-enoyl-CoA + H2O (R04738, EC 4.2.1.17). Catalysed by enoyl-CoA hydratase: Echs1 (101889661); enoyl-CoA hydratase / long-chain 3-hydroxyacyl-CoA dehydrogenase: Mtpalpha (101889137).
3) (S)-3-Hydroxyhexadecanoyl-CoA <=> 3-Oxopalmitoyl-CoA. (S)-3-Hydroxyhexadecanoyl-CoA + NAD+ <=> 3-Oxopalmitoyl-CoA + NADH + H+ (R04737, EC 1.1.1.211). Catalysed by enoyl-CoA hydratase / long-chain 3-hydroxyacyl-CoA dehydrogenase: Mtpalpha.
4) 3-Oxopalmitoyl-CoA <=> Tetradecanoyl-CoA + Acetyl-CoA. Tetradecanoyl-CoA + Acetyl-CoA <=> CoA + 3-Oxopalmitoyl-CoA (R03991, EC 2.3.1.16). Catalysed by acetyl-CoA acyltransferase 2: yip2 (101899318); acetyl-CoA acyltransferase: Mtpbeta (101887343).
5) Tetradecanoyl-CoA => trans-Tetradec-2-enoyl-CoA. Tetradecanoyl-CoA + FAD <=> trans-Tetradec-2-enoyl-CoA + FADH2 (R03990, EC 1.3.3.6, 1.3.8.7, 1.3.8.9). Catalysed by acyl-CoA oxidase: 101888703, 101888884, 101889063, Acox3, 101895545, Acox57D-d, 101895898, 101896065, ACOX1, 101901406, 131801190; acyl-CoA dehydrogenase: Mcad; very long chain acyl-CoA dehydrogenase: Acadvl.
6) trans-Tetradec-2-enoyl-CoA <=> (S)-3-Hydroxytetradecanoyl-CoA. (S)-3-Hydroxytetradecanoyl-CoA <=> trans-Tetradec-2-enoyl-CoA + H2O (R04740, EC 4.2.1.17). Catalysed by enoyl-CoA hydratase: Echs1; enoyl-CoA hydratase / long-chain 3-hydroxyacyl-CoA dehydrogenase: Mtpalpha.
7) (S)-3-Hydroxytetradecanoyl-CoA <=> 3-Oxotetradecanoyl-CoA. (S)-3-Hydroxytetradecanoyl-CoA + NAD+ <=> 3-Oxotetradecanoyl-CoA + NADH (R04739, EC 1.1.1.211). Catalysed by enoyl-CoA hydratase / long-chain 3-hydroxyacyl-CoA dehydrogenase: Mtpalpha.
8) 3-Oxotetradecanoyl-CoA <=> Lauroyl-CoA + Acetyl-CoA. Lauroyl-CoA + Acetyl-CoA <=> CoA + 3-Oxotetradecanoyl-CoA (R03858, EC 2.3.1.16). Catalysed by acetyl-CoA acyltransferase 2: yip2; acetyl-CoA acyltransferase: Mtpbeta.
9) Lauroyl-CoA => 2-trans-Dodecenoyl-CoA. Lauroyl-CoA + FAD <=> 2-trans-Dodecenoyl-CoA + FADH2 (R03857, EC 1.3.3.6, 1.3.8.7). Catalysed by acyl-CoA oxidase: 101888703, 101888884, 101889063, Acox3, 101895545, Acox57D-d, 101895898, 101896065, ACOX1, 101901406, 131801190; acyl-CoA dehydrogenase: Mcad.
10) 2-trans-Dodecenoyl-CoA <=> (S)-3-Hydroxydodecanoyl-CoA. (S)-3-Hydroxydodecanoyl-CoA <=> 2-trans-Dodecenoyl-CoA + H2O (R04170, EC 4.2.1.17). Catalysed by enoyl-CoA hydratase: Echs1; enoyl-CoA hydratase / long-chain 3-hydroxyacyl-CoA dehydrogenase: Mtpalpha.
11) (S)-3-Hydroxydodecanoyl-CoA <=> 3-Oxododecanoyl-CoA. (S)-3-Hydroxydodecanoyl-CoA + NAD+ <=> 3-Oxododecanoyl-CoA + NADH + H+ (R04741, EC 1.1.1.211). Catalysed by enoyl-CoA hydratase / long-chain 3-hydroxyacyl-CoA dehydrogenase: Mtpalpha.
12) 3-Oxododecanoyl-CoA <=> Decanoyl-CoA + Acetyl-CoA. Decanoyl-CoA + Acetyl-CoA <=> CoA + 3-Oxododecanoyl-CoA (R04742, EC 2.3.1.16). Catalysed by acetyl-CoA acyltransferase 2: yip2; acetyl-CoA acyltransferase: Mtpbeta.
13) Decanoyl-CoA => trans-Dec-2-enoyl-CoA. Decanoyl-CoA + FAD <=> trans-Dec-2-enoyl-CoA + FADH2 (R04754, EC 1.3.3.6, 1.3.8.7). Catalysed by acyl-CoA oxidase: 101888703, 101888884, 101889063, Acox3, 101895545, Acox57D-d, 101895898, 101896065, ACOX1, 101901406, 131801190; acyl-CoA dehydrogenase: Mcad.
14) trans-Dec-2-enoyl-CoA <=> (S)-Hydroxydecanoyl-CoA. (S)-Hydroxydecanoyl-CoA <=> trans-Dec-2-enoyl-CoA + H2O (R04744, EC 4.2.1.17). Catalysed by enoyl-CoA hydratase: Echs1; enoyl-CoA hydratase / long-chain 3-hydroxyacyl-CoA dehydrogenase: Mtpalpha.
15) (S)-Hydroxydecanoyl-CoA <=> 3-Oxodecanoyl-CoA. (S)-Hydroxydecanoyl-CoA + NAD+ <=> 3-Oxodecanoyl-CoA + NADH + H+ (R04743, EC 1.1.1.211). Catalysed by enoyl-CoA hydratase / long-chain 3-hydroxyacyl-CoA dehydrogenase: Mtpalpha.
16) 3-Oxodecanoyl-CoA <=> Octanoyl-CoA + Acetyl-CoA. Octanoyl-CoA + Acetyl-CoA <=> CoA + 3-Oxodecanoyl-CoA (R03778, EC 2.3.1.16). Catalysed by acetyl-CoA acyltransferase 2: yip2; acetyl-CoA acyltransferase: Mtpbeta.
17) Octanoyl-CoA => trans-Oct-2-enoyl-CoA. Octanoyl-CoA + FAD <=> trans-Oct-2-enoyl-CoA + FADH2 (R03777, EC 1.3.3.6, 1.3.8.7). Catalysed by acyl-CoA oxidase: 101888703, 101888884, 101889063, Acox3, 101895545, Acox57D-d, 101895898, 101896065, ACOX1, 101901406, 131801190; acyl-CoA dehydrogenase: Mcad.
18) trans-Oct-2-enoyl-CoA <=> (S)-3-Hydroxyoctanoyl-CoA. (S)-3-Hydroxyoctanoyl-CoA <=> trans-Oct-2-enoyl-CoA + H2O (R04746, EC 4.2.1.17). Catalysed by enoyl-CoA hydratase: Echs1; enoyl-CoA hydratase / long-chain 3-hydroxyacyl-CoA dehydrogenase: Mtpalpha.
19) (S)-3-Hydroxyoctanoyl-CoA <=> 3-Oxooctanoyl-CoA. (S)-3-Hydroxyoctanoyl-CoA + NAD+ <=> 3-Oxooctanoyl-CoA + NADH + H+ (R04745, EC 1.1.1.211). Catalysed by enoyl-CoA hydratase / long-chain 3-hydroxyacyl-CoA dehydrogenase: Mtpalpha.
20) 3-Oxooctanoyl-CoA <=> Hexanoyl-CoA + Acetyl-CoA. Hexanoyl-CoA + Acetyl-CoA <=> CoA + 3-Oxooctanoyl-CoA (R04747, EC 2.3.1.16). Catalysed by acetyl-CoA acyltransferase 2: yip2; acetyl-CoA acyltransferase: Mtpbeta.
21) Hexanoyl-CoA => trans-Hex-2-enoyl-CoA. Hexanoyl-CoA + FAD <=> trans-Hex-2-enoyl-CoA + FADH2 (R04751, EC 1.3.3.6, 1.3.8.1, 1.3.8.5, 1.3.8.7). Catalysed by acyl-CoA oxidase: 101888703, 101888884, 101889063, Acox3, 101895545, Acox57D-d, 101895898, 101896065, ACOX1, 101901406, 131801190; butyryl-CoA dehydrogenase: 101894801, 101894967; acyl-CoA dehydrogenase: Mcad; short-chain 2-methylacyl-CoA dehydrogenase: 101890297.
22) trans-Hex-2-enoyl-CoA <=> (S)-Hydroxyhexanoyl-CoA. (S)-Hydroxyhexanoyl-CoA <=> trans-Hex-2-enoyl-CoA + H2O (R04749, EC 4.2.1.17). Catalysed by enoyl-CoA hydratase: Echs1; enoyl-CoA hydratase / long-chain 3-hydroxyacyl-CoA dehydrogenase: Mtpalpha.
23) (S)-Hydroxyhexanoyl-CoA <=> 3-Oxohexanoyl-CoA. (S)-Hydroxyhexanoyl-CoA + NAD+ <=> 3-Oxohexanoyl-CoA + NADH + H+ (R04748, EC 1.1.1.211). Catalysed by enoyl-CoA hydratase / long-chain 3-hydroxyacyl-CoA dehydrogenase: Mtpalpha.
24) 3-Oxohexanoyl-CoA <=> Butanoyl-CoA + Acetyl-CoA. Acetyl-CoA + Butanoyl-CoA <=> CoA + 3-Oxohexanoyl-CoA (R01177, EC 2.3.1.16, 2.3.1.9). Catalysed by acetyl-CoA C-acetyltransferase: Acat1 (101891048), 101896285, Acat2 (101900357); acetyl-CoA acyltransferase 2: yip2; acetyl-CoA acyltransferase: Mtpbeta.
25) Butanoyl-CoA => Crotonoyl-CoA. Butanoyl-CoA + FAD <=> FADH2 + Crotonoyl-CoA (R01175, EC 1.3.3.6, 1.3.8.1, 1.3.8.7). Catalysed by acyl-CoA oxidase: 101888703, 101888884, 101889063, Acox3, 101895545, Acox57D-d, 101895898, 101896065, ACOX1, 101901406, 131801190; butyryl-CoA dehydrogenase: 101894801, 101894967; acyl-CoA dehydrogenase: Mcad; short-chain 2-methylacyl-CoA dehydrogenase: 101890297.
26) Crotonoyl-CoA <=> (S)-3-Hydroxybutanoyl-CoA. (S)-3-Hydroxybutanoyl-CoA <=> Crotonoyl-CoA + H2O (R03026, EC 4.2.1.17). Catalysed by enoyl-CoA hydratase: Echs1; enoyl-CoA hydratase / long-chain 3-hydroxyacyl-CoA dehydrogenase: Mtpalpha.
27) (S)-3-Hydroxybutanoyl-CoA <=> Acetoacetyl-CoA. Reaction R01975. No gene is listed for this step.
28) Acetoacetyl-CoA <=> Acetyl-CoA. 2 Acetyl-CoA <=> CoA + Acetoacetyl-CoA (R00238, EC 2.3.1.16, 2.3.1.9). Catalysed by acetyl-CoA C-acetyltransferase: Acat1, 101896285, Acat2; acetyl-CoA acyltransferase 2: yip2; acetyl-CoA acyltransferase: Mtpbeta.

[Further reactions]
- Hexadecanoic acid <=> Palmitoyl-CoA. ATP + Hexadecanoic acid + CoA <=> AMP + Palmitoyl-CoA + Diphosphate (R01280, EC 6.2.1.3). Catalysed by long-chain-fatty-acid---CoA ligase: 101888355, 101889909, 101899156, 131800510; long-chain-fatty-acid---CoA ligase: 101896698, bgm (101898324), 101899799.
- L-Palmitoylcarnitine => Palmitoyl-CoA. Palmitoyl-CoA + L-Carnitine <=> CoA + L-Palmitoylcarnitine (R01923, EC 2.3.1.21). Catalysed by carnitine O-palmitoyltransferase 1, liver isoform: whd (101898663); carnitine O-palmitoyltransferase 2: CPT2 (101900258).
- Glutaryl-CoA => Crotonoyl-CoA. Glutaryl-CoA + FAD <=> FADH2 + Crotonoyl-CoA + CO2 (R02487, EC 1.3.8.6). Catalysed by glutaryl-CoA dehydrogenase: 101891889, 131806828.
- cis,cis-3,6-Dodecadienoyl-CoA <=> trans,cis-Lauro-2,6-dienoyl-CoA (R04756, EC 5.3.3.8). Catalysed by Delta3-Delta2-enoyl-CoA isomerase: 101895187, 101895359, 101898681, 131805123; Delta3-Delta2-enoyl-CoA isomerase: 101891497, 101895284.
- Primary alcohol <=> Aldehyde. Primary alcohol + NAD+ <=> Aldehyde + NADH + H+ (R00623, EC 1.1.1.1). Catalysed by alcohol dehydrogenase: 101900934; S-(hydroxymethyl)glutathione dehydrogenase / alcohol dehydrogenase: Fdh (101888268).
- Aldehyde <=> Fatty acid. Aldehyde + NAD+ + H2O <=> Fatty acid + NADH + H+ (R00631, EC 1.2.1.3). Catalysed by aldehyde dehydrogenase (NAD+): Aldh (101888165), 101889026, 131806636; aldehyde dehydrogenase family 7 member A1: Aldh7A1 (101888197).

[Modules complete in this genome]
- beta-Oxidation, acyl-CoA synthesis (M00086)
- beta-Oxidation (M00087)
